UDP-alpha-D-glucuronate biosynthesis in Paragonimus heterotremus

Class: Nucleotide-sugar biosynthesis. Proteins placed by automatic annotation (unreviewed entries).

Sub-pathway: UDP-alpha-D-glucuronate from UDP-alpha-D-glucose
Step 1 of 1: UDP-glucose 6-dehydrogenase (EC 1.1.1.22). Genes: PHET_06885 (A0A8J4SNI4)
  UDP-alpha-D-glucose + 2 NAD(+) + H2O = UDP-alpha-D-glucuronate + 2 NADH + 3 H(+) [RHEA:23596]
